L-valine biosynthesis in Actinobacillus lignieresii

Class: Amino-acid biosynthesis. Proteins placed by automatic annotation (unreviewed entries).

Sub-pathway: L-valine from pyruvate
Step 1 of 4: acetolactate synthase (EC 2.2.1.6). Genes: ilvG (NCTC4191_00132, A0A380TQ26), ilvH (NCTC4191_00642, A0A380TTD1), ilvI (NCTC4191_00643, A0A380TV66)
  2 pyruvate + H(+) = (2S)-2-acetolactate + CO2 [RHEA:25249]
Step 2 of 4: ketol-acid reductoisomerase (NADP(+)) (EC 1.1.1.86); ketol-acid reductoisomerase [NAD(P)(+)] (EC 1.1.1.383). Genes: ilvC (NCTC4191_02067, A0A380U3V1)
  (2R)-2,3-dihydroxy-3-methylbutanoate + NADP(+) = (2S)-2-acetolactate + NADPH + H(+) [RHEA:22068]
  (2R,3R)-2,3-dihydroxy-3-methylpentanoate + NADP(+) = (S)-2-ethyl-2-hydroxy-3-oxobutanoate + NADPH + H(+) [RHEA:13493]
Step 3 of 4: dihydroxy-acid dehydratase (EC 4.2.1.9). Genes: ilvD (NCTC4191_00130, A0A380TR98)
  (2R,3R)-2,3-dihydroxy-3-methylpentanoate = (S)-3-methyl-2-oxopentanoate + H2O [RHEA:27694]
  (2R)-2,3-dihydroxy-3-methylbutanoate = 3-methyl-2-oxobutanoate + H2O [RHEA:24809]
Step 4 of 4: branched-chain-amino-acid transaminase (EC 2.6.1.42). Genes: ilvE (NCTC4191_00107, A0A380TPJ3)
  L-isoleucine + 2-oxoglutarate = (S)-3-methyl-2-oxopentanoate + L-glutamate [RHEA:24801]
  L-valine + 2-oxoglutarate = 3-methyl-2-oxobutanoate + L-glutamate [RHEA:24813]
  L-leucine + 2-oxoglutarate = 4-methyl-2-oxopentanoate + L-glutamate [RHEA:18321]
